L-tryptophan degradation via kynurenine pathway in Nocardiopsis sinuspersici

Class: Amino-acid degradation. Proteins placed by automatic annotation (unreviewed entries).

Sub-pathway: L-kynurenine from L-tryptophan
Step 1 of 2: tryptophan 2,3-dioxygenase (EC 1.13.11.11). Genes: kynA (NOSIN_03925, A0A1V3C868)
  L-tryptophan + O2 = N-formyl-L-kynurenine [RHEA:24536]
